# Sulfur metabolism - Psittacula echo (Mauritius parakeet)
KEGG pathway pech00920
Organism: Psittacula echo (Mauritius parakeet) (Eukaryotes > Animals > Birds > Psittaciformes)
Derived from the reference map by orthology, which does not show that the pathway is active here.
Only part of this genome's gene assignments is listed here.
Class: Metabolism > Energy metabolism

[Reactions]
- Sulfite => Sulfate. Sulfite + Oxygen + H2O <=> Sulfate + Hydrogen peroxide (R00533, EC 1.8.3.1). Catalysed by sulfite oxidase: SUOX (308230703).
